A KEGG organism pathway
Organism: Humidisolicoccus flavus (Prokaryotes > Bacteria > Actinomycetota > Humidisolicoccus)
Genes are placed on KEGG's reference pathway by orthology. The organism may not use every step.

Genes
- U2H20_00480: ATP-dependent DNA helicase [K03657; EC 5.6.2.4]
- U2H20_00500: ATP-dependent helicase [K03657; EC 5.6.2.4]
- U2H20_06740: UvrD-helicase domain-containing protein [K03657; EC 5.6.2.4]
- xseA (U2H20_05550): (GenBank) exodeoxyribonuclease VII large subunit [K03601; EC 3.1.11.6]
- U2H20_05555: exodeoxyribonuclease VII small subunit [K03602; EC 3.1.11.6]
- ssb (U2H20_01285): (GenBank) single-stranded DNA-binding protein [K03111]
- U2H20_08195: single-stranded DNA-binding protein [K03111]
- dnaE (U2H20_03155): (GenBank) DNA polymerase III subunit alpha [K02337; EC 2.7.7.7]
- dnaN (U2H20_08280): (GenBank) DNA polymerase III subunit beta [K02338; EC 2.7.7.7]
- U2H20_10680: DNA polymerase III subunit gamma and tau [K02343; EC 2.7.7.7]
- holA (U2H20_01820): (GenBank) DNA polymerase III subunit delta [K02340; EC 2.7.7.7]
- U2H20_10825: DNA polymerase III subunit delta' [K02341; EC 2.7.7.7]
- U2H20_02875: exonuclease domain-containing protein [K02342; EC 2.7.7.7]
- U2H20_05460: exonuclease domain-containing protein [K02342; EC 2.7.7.7]
- ligA (U2H20_01155): (GenBank) NAD-dependent DNA ligase LigA [K01972; EC 6.5.1.2]

The pathway described above: Mismatch repair - Humidisolicoccus flavus
KEGG pathway hfa03430
Class: Genetic Information Processing > Replication and repair
